Organism: Candidatus Kinetoplastidibacterium stringomonadis TCC290E. Proteins placed by automatic annotation (unreviewed entries).

Sub-pathway: pyridoxal 5'-phosphate from pyridoxine 5'-phosphate
Step 1 of 1: pyridoxal 5'-phosphate synthase (EC 1.4.3.5). Genes: pdxH (CONE_0814, M1LWU1)
  pyridoxine 5'-phosphate + O2 = pyridoxal 5'-phosphate + H2O2 [RHEA:15149]
  pyridoxamine 5'-phosphate + O2 + H2O = pyridoxal 5'-phosphate + H2O2 + NH4(+) [RHEA:15817]

Pathway: pyridoxal 5'-phosphate salvage (cofactor metabolism) in Candidatus Kinetoplastidibacterium stringomonadis TCC290E.
